A KEGG organism pathway
Organism: Torulaspora delbrueckii (Eukaryotes > Fungi > Ascomycetes > Saccharomycetes)
Genes are placed on KEGG's reference pathway by orthology. The organism may not use every step.

Interactions and regulation (reference wiring, genes placed by orthology)
  TDEL0C05910 binds TDEL0B03650.

Genes
  TDEL0C05910 (TDEL_0C05910): hypothetical protein [K10866; EC 3.6.-.-]
  TDEL0B03650 (TDEL_0B03650): hypothetical protein [K10865]
  TDEL0E01900 (TDEL_0E01900): hypothetical protein [K10868]
  TDEL0C02790 (TDEL_0C02790): hypothetical protein [K04728; EC 2.7.11.1]
  TDEL0E01980 (TDEL_0E01980): hypothetical protein [K10881]
  TDEL0B04100 (TDEL_0B04100): hypothetical protein [K10957]
  TDEL0D04240 (TDEL_0D04240): hypothetical protein [K10958]
  TDEL0F02250 (TDEL_0F02250): hypothetical protein [K07466]
  TDEL0A00520 (TDEL_0A00520): hypothetical protein [K10739]
  TDEL0C01620 (TDEL_0C01620): hypothetical protein [K04482]
  TDEL0A04400 (TDEL_0A04400): hypothetical protein [K10873]
  TDEL0E01320 (TDEL_0E01320): hypothetical protein [K10959]
  TDEL0C01370 (TDEL_0C01370): hypothetical protein [K10875; EC 5.6.2.-]
  TDEL0D03340 (TDEL_0D03340): hypothetical protein [K10877; EC 5.6.2.-]
  TDEL0G02810 (TDEL_0G02810): hypothetical protein [K02327; EC 2.7.7.7]
  TDEL0E04540 (TDEL_0E04540): hypothetical protein [K02328]
  TDEL0B05430 (TDEL_0B05430): hypothetical protein [K03504]
  TDEL0A06910 (TDEL_0A06910): hypothetical protein [K10901; EC 5.6.2.4]
  TDEL0F05380 (TDEL_0F05380): hypothetical protein [K03165; EC 5.6.2.1]
  TDEL0A03320 (TDEL_0A03320): hypothetical protein [K08991; EC 3.1.22.-]
  TDEL0C04830 (TDEL_0C04830): hypothetical protein [K10882; EC 3.1.22.-]

Name of this pathway: Homologous recombination - Torulaspora delbrueckii
KEGG pathway tdl03440
Class: Genetic Information Processing > Replication and repair

Homologous recombination (HR) is essential for the accurate repair of DNA double-strand breaks (DSBs), potentially lethal lesions. HR takes place in the late S-G2 phase of the cell cycle and involves the generation of a single-stranded region of DNA, followed by strand invasion, formation of a Holliday junction, DNA synthesis using the intact strand as a template, branch migration and resolution. It is investigated that RecA/Rad51 family proteins play a central role. The breast cancer susceptibility protein Brca2 and the RecQ helicase BLM (Bloom syndrome mutated) are tumor suppressors that maintain genome integrity, at least in part, through HR.
